Organism: Oryza barthii
Source: PlantRegMap (part 1 of 6)
Method: promoter scan with the factor's binding motif, no further support

Genes with the motif in their promoter (12212):
badh1 C20ox2 COQ5 COQ6 EIF6 EPlOBAG00000000002 EPlOBAG00000000010 EPlOBAG00000000029 EPlOBAG00000000036 EPlOBAG00000000039 EPlOBAG00000000047 EPlOBAG00000000053 EPlOBAG00000000059 EPlOBAG00000000070 EPlOBAG00000000076 EPlOBAG00000000077 EPlOBAG00000000078 EPlOBAG00000000086 EPlOBAG00000000088 EPlOBAG00000000093 EPlOBAG00000000095 EPlOBAG00000000097 EPlOBAG00000000101 EPlOBAG00000000118 EPlOBAG00000000119
EPlOBAG00000000139 EPlOBAG00000000173 EPlOBAG00000000205 EPlOBAG00000000206 EPlOBAG00000000221 EPlOBAG00000000226 EPlOBAG00000000227 EPlOBAG00000000228 EPlOBAG00000000229 EPlOBAG00000000230 EPlOBAG00000000231 EPlOBAG00000000232 EPlOBAG00000000233 EPlOBAG00000000235 EPlOBAG00000000236 EPlOBAG00000000238 EPlOBAG00000000239 EPlOBAG00000000240 EPlOBAG00000000241 EPlOBAG00000000244 EPlOBAG00000000245 EPlOBAG00000000246 EPlOBAG00000000247 EPlOBAG00000000251 EPlOBAG00000000253
EPlOBAG00000000263 EPlOBAG00000000272 EPlOBAG00000000285 EPlOBAG00000000306 EPlOBAG00000000314 EPlOBAG00000000321 EPlOBAG00000000348 EPlOBAG00000000359 EPlOBAG00000000363 EPlOBAG00000000371 EPlOBAG00000000377 EPlOBAG00000000380 EPlOBAG00000000395 EPlOBAG00000000404 EPlOBAG00000000406 EPlOBAG00000000409 EPlOBAG00000000415 EPlOBAG00000000419 EPlOBAG00000000427 EPlOBAG00000000430 EPlOBAG00000000432 EPlOBAG00000000433 EPlOBAG00000000438 EPlOBAG00000000439 EPlOBAG00000000441
EPlOBAG00000000445 EPlOBAG00000000448 EPlOBAG00000000450 EPlOBAG00000000465 EPlOBAG00000000470 EPlOBAG00000000473 EPlOBAG00000000483 EPlOBAG00000000492 EPlOBAG00000000494 EPlOBAG00000000495 EPlOBAG00000000496 EPlOBAG00000000497 EPlOBAG00000000498 EPlOBAG00000000504 EPlOBAG00000000507 EPlOBAG00000000512 EPlOBAG00000000517 EPlOBAG00000000568 EPlOBAG00000000582 EPlOBAG00000000593 EPlOBAG00000000612 EPlOBAG00000000615 EPlOBAG00000000679 EPlOBAG00000000684 EPlOBAG00000000691
EPlOBAG00000000710 EPlOBAG00000000756 EPlOBAG00000000808 EPlOBAG00000000815 EPlOBAG00000000817 EPlOBAG00000000861 EPlOBAG00000000882 EPlOBAG00000001045 EPlOBAG00000001050 EPlOBAG00000001079 EPlOBAG00000001089 EPlOBAG00000001095 EPlOBAG00000001152 EPlOBAG00000001157 EPlOBAG00000001235 EPlOBAG00000001287 EPlOBAG00000001299 EPlOBAG00000001311 EPlOBAG00000001333 EPlOBAG00000001379 EPlOBAG00000001410 EPlOBAG00000001416 EPlOBAG00000001435 EPlOBAG00000001438 EPlOBAG00000001440
EPlOBAG00000001459 EPlOBAG00000001522 EPlOBAG00000001547 EPlOBAG00000001558 EPlOBAG00000001580 EPlOBAG00000001636 EPlOBAG00000001691 EPlOBAG00000001735 EPlOBAG00000001864 EPlOBAG00000001872 EPlOBAG00000001889 EPlOBAG00000001917 EPlOBAG00000001921 EPlOBAG00000001946 EPlOBAG00000001949 EPlOBAG00000001950 EPlOBAG00000001953 EPlOBAG00000001957 EPlOBAG00000001958 EPlOBAG00000001976 EPlOBAG00000001989 EPlOBAG00000002000 EPlOBAG00000002011 EPlOBAG00000002012 EPlOBAG00000002047
EPlOBAG00000002062 EPlOBAG00000002087 EPlOBAG00000002090 EPlOBAG00000002092 EPlOBAG00000002113 EPlOBAG00000002147 EPlOBAG00000002152 EPlOBAG00000002171 EPlOBAG00000002178 EPlOBAG00000002194 EPlOBAG00000002196 EPlOBAG00000002199 EPlOBAG00000002210 EPlOBAG00000002235 EPlOBAG00000002245 EPlOBAG00000002256 EPlOBAG00000002260 EPlOBAG00000002265 EPlOBAG00000002298 EPlOBAG00000002299 EPlOBAG00000002322 EPlOBAG00000002325 EPlOBAG00000002333 EPlOBAG00000002358 EPlOBAG00000002367
EPlOBAG00000002386 EPlOBAG00000002407 EPlOBAG00000002411 EPlOBAG00000002429 EPlOBAG00000002437 EPlOBAG00000002443 EPlOBAG00000002455 EPlOBAG00000002470 EPlOBAG00000002485 EPlOBAG00000002488 EPlOBAG00000002504 EPlOBAG00000002506 EPlOBAG00000002516 EPlOBAG00000002526 EPlOBAG00000002539 EPlOBAG00000002547 EPlOBAG00000002549 EPlOBAG00000002551 EPlOBAG00000002556 EPlOBAG00000002562 EPlOBAG00000002568 EPlOBAG00000002574 EPlOBAG00000002581 EPlOBAG00000002605 EPlOBAG00000002621
EPlOBAG00000002633 EPlOBAG00000002648 EPlOBAG00000002653 EPlOBAG00000002684 EPlOBAG00000002709 EPlOBAG00000002720 EPlOBAG00000002740 EPlOBAG00000002743 EPlOBAG00000002764 EPlOBAG00000002778 EPlOBAG00000002802 EPlOBAG00000002805 EPlOBAG00000002811 EPlOBAG00000002812 GCP1 LIP1P LSM4 LSM5 LSM8 MCM7 MED10 MED11 MED18 MED20 MED4
MED6 MENG MLO MOCS3 NBP35 OBART01G00020 OBART01G00030 OBART01G00070 OBART01G00150 OBART01G00220 OBART01G00250 OBART01G00310 OBART01G00320 OBART01G00370 OBART01G00380 OBART01G00430 OBART01G00470 OBART01G00510 OBART01G00600 OBART01G00610 OBART01G00640 OBART01G00670 OBART01G00680 OBART01G00770 OBART01G00830
OBART01G00880 OBART01G00890 OBART01G00910 OBART01G00940 OBART01G00950 OBART01G00970 OBART01G00980 OBART01G01160 OBART01G01180 OBART01G01190 OBART01G01200 OBART01G01230 OBART01G01240 OBART01G01260 OBART01G01280 OBART01G01290 OBART01G01310 OBART01G01340 OBART01G01350 OBART01G01370 OBART01G01390 OBART01G01400 OBART01G01430 OBART01G01460 OBART01G01470
OBART01G01480 OBART01G01490 OBART01G01500 OBART01G01530 OBART01G01550 OBART01G01600 OBART01G01610 OBART01G01690 OBART01G01710 OBART01G01750 OBART01G01760 OBART01G01770 OBART01G01790 OBART01G01800 OBART01G01820 OBART01G01850 OBART01G01900 OBART01G01950 OBART01G01960 OBART01G01970 OBART01G02010 OBART01G02020 OBART01G02030 OBART01G02160 OBART01G02170
OBART01G02230 OBART01G02310 OBART01G02360 OBART01G02400 OBART01G02440 OBART01G02460 OBART01G02500 OBART01G02520 OBART01G02540 OBART01G02580 OBART01G02590 OBART01G02640 OBART01G02650 OBART01G02680 OBART01G02690 OBART01G02750 OBART01G02760 OBART01G02770 OBART01G02780 OBART01G02790 OBART01G02800 OBART01G02810 OBART01G02910 OBART01G02970 OBART01G02990
OBART01G03000 OBART01G03010 OBART01G03070 OBART01G03080 OBART01G03090 OBART01G03150 OBART01G03170 OBART01G03190 OBART01G03330 OBART01G03350 OBART01G03400 OBART01G03430 OBART01G03440 OBART01G03460 OBART01G03520 OBART01G03580 OBART01G03640 OBART01G03650 OBART01G03670 OBART01G03690 OBART01G03710 OBART01G03730 OBART01G03740 OBART01G03750 OBART01G03760
OBART01G03770 OBART01G03780 OBART01G03790 OBART01G03810 OBART01G03820 OBART01G03840 OBART01G03870 OBART01G03880 OBART01G03890 OBART01G03940 OBART01G03960 OBART01G03970 OBART01G04040 OBART01G04080 OBART01G04100 OBART01G04130 OBART01G04140 OBART01G04160 OBART01G04170 OBART01G04200 OBART01G04210 OBART01G04240 OBART01G04290 OBART01G04350 OBART01G04400
OBART01G04410 OBART01G04440 OBART01G04480 OBART01G04500 OBART01G04540 OBART01G04550 OBART01G04580 OBART01G04590 OBART01G04620 OBART01G04630 OBART01G04680 OBART01G04690 OBART01G04720 OBART01G04750 OBART01G04760 OBART01G04780 OBART01G04790 OBART01G04800 OBART01G04850 OBART01G04860 OBART01G04870 OBART01G04900 OBART01G04920 OBART01G04970 OBART01G05000
OBART01G05040 OBART01G05070 OBART01G05080 OBART01G05100 OBART01G05140 OBART01G05190 OBART01G05200 OBART01G05210 OBART01G05220 OBART01G05230 OBART01G05250 OBART01G05270 OBART01G05300 OBART01G05340 OBART01G05350 OBART01G05370 OBART01G05430 OBART01G05450 OBART01G05460 OBART01G05470 OBART01G05520 OBART01G05530 OBART01G05550 OBART01G05580 OBART01G05590
OBART01G05650 OBART01G05670 OBART01G05690 OBART01G05700 OBART01G05710 OBART01G05730 OBART01G05740 OBART01G05750 OBART01G05780 OBART01G05810 OBART01G05820 OBART01G05830 OBART01G05890 OBART01G05900 OBART01G05910 OBART01G05940 OBART01G05980 OBART01G06000 OBART01G06040 OBART01G06080 OBART01G06090 OBART01G06100 OBART01G06120 OBART01G06140 OBART01G06180
OBART01G06190 OBART01G06200 OBART01G06220 OBART01G06230 OBART01G06270 OBART01G06280 OBART01G06330 OBART01G06350 OBART01G06370 OBART01G06380 OBART01G06390 OBART01G06400 OBART01G06410 OBART01G06420 OBART01G06460 OBART01G06490 OBART01G06500 OBART01G06510 OBART01G06540 OBART01G06580 OBART01G06600 OBART01G06610 OBART01G06630 OBART01G06640 OBART01G06690
OBART01G06700 OBART01G06710 OBART01G06720 OBART01G06730 OBART01G06780 OBART01G06840 OBART01G06860 OBART01G06930 OBART01G06950 OBART01G06990 OBART01G07000 OBART01G07040 OBART01G07100 OBART01G07110 OBART01G07120 OBART01G07180 OBART01G07220 OBART01G07240 OBART01G07270 OBART01G07290 OBART01G07360 OBART01G07430 OBART01G07480 OBART01G07510 OBART01G07550
OBART01G07570 OBART01G07600 OBART01G07610 OBART01G07660 OBART01G07770 OBART01G07780 OBART01G07800 OBART01G07810 OBART01G07820 OBART01G07840 OBART01G07900 OBART01G07940 OBART01G08020 OBART01G08040 OBART01G08050 OBART01G08070 OBART01G08110 OBART01G08120 OBART01G08130 OBART01G08140 OBART01G08150 OBART01G08160 OBART01G08170 OBART01G08180 OBART01G08190
OBART01G08240 OBART01G08250 OBART01G08260 OBART01G08320 OBART01G08340 OBART01G08360 OBART01G08410 OBART01G08460 OBART01G08480 OBART01G08620 OBART01G08630 OBART01G08700 OBART01G08760 OBART01G08820 OBART01G08830 OBART01G08850 OBART01G08880 OBART01G08890 OBART01G08900 OBART01G08930 OBART01G08980 OBART01G09010 OBART01G09020 OBART01G09030 OBART01G09040
OBART01G09060 OBART01G09120 OBART01G09140 OBART01G09160 OBART01G09170 OBART01G09180 OBART01G09220 OBART01G09230 OBART01G09240 OBART01G09250 OBART01G09280 OBART01G09290 OBART01G09310 OBART01G09420 OBART01G09460 OBART01G09490 OBART01G09520 OBART01G09560 OBART01G09570 OBART01G09580 OBART01G09610 OBART01G09620 OBART01G09640 OBART01G09690 OBART01G09710
OBART01G09740 OBART01G09750 OBART01G09760 OBART01G09780 OBART01G09790 OBART01G09840 OBART01G09850 OBART01G09890 OBART01G09920 OBART01G09930 OBART01G09960 OBART01G10000 OBART01G10010 OBART01G10020 OBART01G10030 OBART01G10040 OBART01G10100 OBART01G10110 OBART01G10150 OBART01G10180 OBART01G10190 OBART01G10200 OBART01G10260 OBART01G10270 OBART01G10290
OBART01G10300 OBART01G10330 OBART01G10380 OBART01G10430 OBART01G10440 OBART01G10460 OBART01G10480 OBART01G10490 OBART01G10510 OBART01G10540 OBART01G10550 OBART01G10570 OBART01G10630 OBART01G10640 OBART01G10650 OBART01G10660 OBART01G10680 OBART01G10740 OBART01G10770 OBART01G10820 OBART01G10850 OBART01G10860 OBART01G10880 OBART01G10890 OBART01G10930
OBART01G10950 OBART01G10960 OBART01G11000 OBART01G11030 OBART01G11050 OBART01G11060 OBART01G11070 OBART01G11080 OBART01G11090 OBART01G11110 OBART01G11130 OBART01G11140 OBART01G11150 OBART01G11160 OBART01G11260 OBART01G11280 OBART01G11330 OBART01G11340 OBART01G11350 OBART01G11370 OBART01G11440 OBART01G11470 OBART01G11480 OBART01G11530 OBART01G11550
OBART01G11560 OBART01G11590 OBART01G11610 OBART01G11620 OBART01G11650 OBART01G11720 OBART01G11760 OBART01G11810 OBART01G11820 OBART01G11830 OBART01G11860 OBART01G11900 OBART01G11930 OBART01G11970 OBART01G12030 OBART01G12050 OBART01G12090 OBART01G12100 OBART01G12130 OBART01G12140 OBART01G12160 OBART01G12180 OBART01G12190 OBART01G12200 OBART01G12250
OBART01G12270 OBART01G12290 OBART01G12300 OBART01G12390 OBART01G12410 OBART01G12440 OBART01G12450 OBART01G12490 OBART01G12500 OBART01G12510 OBART01G12670 OBART01G12730 OBART01G12770 OBART01G12840 OBART01G12870 OBART01G12890 OBART01G12900 OBART01G12930 OBART01G13010 OBART01G13040 OBART01G13050 OBART01G13090 OBART01G13110 OBART01G13150 OBART01G13200
OBART01G13220 OBART01G13240 OBART01G13270 OBART01G13280 OBART01G13350 OBART01G13360 OBART01G13400 OBART01G13420 OBART01G13450 OBART01G13470 OBART01G13480 OBART01G13590 OBART01G13720 OBART01G13730 OBART01G13760 OBART01G13800 OBART01G13810 OBART01G13820 OBART01G13850 OBART01G13870 OBART01G13890 OBART01G13910 OBART01G13920 OBART01G13930 OBART01G13950
OBART01G14070 OBART01G14080 OBART01G14150 OBART01G14170 OBART01G14190 OBART01G14210 OBART01G14230 OBART01G14250 OBART01G14300 OBART01G14310 OBART01G14320 OBART01G14340 OBART01G14380 OBART01G14470 OBART01G14480 OBART01G14490 OBART01G14530 OBART01G14570 OBART01G14620 OBART01G14670 OBART01G14700 OBART01G14900 OBART01G14930 OBART01G14950 OBART01G15000
OBART01G15030 OBART01G15080 OBART01G15160 OBART01G15200 OBART01G15210 OBART01G15220 OBART01G15260 OBART01G15300 OBART01G15320 OBART01G15330 OBART01G15340 OBART01G15350 OBART01G15380 OBART01G15420 OBART01G15430 OBART01G15480 OBART01G15500 OBART01G15550 OBART01G15740 OBART01G15760 OBART01G15840 OBART01G15960 OBART01G15970 OBART01G15980 OBART01G15990
OBART01G16000 OBART01G16010 OBART01G16060 OBART01G16120 OBART01G16140 OBART01G16210 OBART01G16220 OBART01G16240 OBART01G16260 OBART01G16330 OBART01G16340 OBART01G16400 OBART01G16430 OBART01G16440 OBART01G16460 OBART01G16540 OBART01G16600 OBART01G16610 OBART01G16700 OBART01G16760 OBART01G16800 OBART01G16860 OBART01G16910 OBART01G16930 OBART01G16940
OBART01G16970 OBART01G17080 OBART01G17130 OBART01G17140 OBART01G17170 OBART01G17180 OBART01G17210 OBART01G17250 OBART01G17340 OBART01G17350 OBART01G17450 OBART01G17460 OBART01G17520 OBART01G17610 OBART01G17660 OBART01G17710 OBART01G17830 OBART01G17880 OBART01G17900 OBART01G17910 OBART01G17950 OBART01G18060 OBART01G18070 OBART01G18120 OBART01G18140
OBART01G18170 OBART01G18210 OBART01G18270 OBART01G18280 OBART01G18460 OBART01G18520 OBART01G18540 OBART01G18640 OBART01G18660 OBART01G18710 OBART01G18720 OBART01G18770 OBART01G18780 OBART01G18820 OBART01G18830 OBART01G18900 OBART01G18910 OBART01G18940 OBART01G18960 OBART01G18980 OBART01G19000 OBART01G19030 OBART01G19040 OBART01G19070 OBART01G19090
OBART01G19100 OBART01G19130 OBART01G19140 OBART01G19170 OBART01G19220 OBART01G19230 OBART01G19260 OBART01G19290 OBART01G19300 OBART01G19330 OBART01G19420 OBART01G19440 OBART01G19460 OBART01G19480 OBART01G19500 OBART01G19510 OBART01G19520 OBART01G19550 OBART01G19570 OBART01G19610 OBART01G19620 OBART01G19640 OBART01G19650 OBART01G19660 OBART01G19730
OBART01G19750 OBART01G19780 OBART01G19810 OBART01G19870 OBART01G19880 OBART01G19910 OBART01G20010 OBART01G20080 OBART01G20090 OBART01G20100 OBART01G20120 OBART01G20140 OBART01G20160 OBART01G20170 OBART01G20230 OBART01G20260 OBART01G20280 OBART01G20330 OBART01G20390 OBART01G20480 OBART01G20490 OBART01G20520 OBART01G20570 OBART01G20610 OBART01G20620
OBART01G20650 OBART01G20660 OBART01G20700 OBART01G20710 OBART01G20720 OBART01G20770 OBART01G20790 OBART01G20820 OBART01G20930 OBART01G20950 OBART01G21000 OBART01G21060 OBART01G21070 OBART01G21110 OBART01G21120 OBART01G21130 OBART01G21140 OBART01G21160 OBART01G21170 OBART01G21200 OBART01G21230 OBART01G21240 OBART01G21300 OBART01G21310 OBART01G21330
OBART01G21370 OBART01G21400 OBART01G21430 OBART01G21440 OBART01G21450 OBART01G21470 OBART01G21490 OBART01G21540 OBART01G21570 OBART01G21580 OBART01G21620 OBART01G21640 OBART01G21660 OBART01G21720 OBART01G21730 OBART01G21760 OBART01G21820 OBART01G21830 OBART01G21900 OBART01G21920 OBART01G21940 OBART01G21970 OBART01G21980 OBART01G21990 OBART01G22010
OBART01G22020 OBART01G22120 OBART01G22130 OBART01G22150 OBART01G22180 OBART01G22230 OBART01G22290 OBART01G22310 OBART01G22360 OBART01G22380 OBART01G22390 OBART01G22410 OBART01G22420 OBART01G22430 OBART01G22440 OBART01G22470 OBART01G22480 OBART01G22500 OBART01G22510 OBART01G22530 OBART01G22560 OBART01G22610 OBART01G22620 OBART01G22630 OBART01G22670
OBART01G22700 OBART01G22710 OBART01G22720 OBART01G22730 OBART01G22750 OBART01G22770 OBART01G22780 OBART01G22790 OBART01G22810 OBART01G22830 OBART01G22840 OBART01G22860 OBART01G22920 OBART01G22960 OBART01G23000 OBART01G23010 OBART01G23020 OBART01G23050 OBART01G23110 OBART01G23130 OBART01G23150 OBART01G23160 OBART01G23170 OBART01G23180 OBART01G23210
OBART01G23230 OBART01G23240 OBART01G23260 OBART01G23300 OBART01G23330 OBART01G23340 OBART01G23350 OBART01G23360 OBART01G23370 OBART01G23460 OBART01G23490 OBART01G23510 OBART01G23520 OBART01G23570 OBART01G23610 OBART01G23650 OBART01G23670 OBART01G23680 OBART01G23730 OBART01G23760 OBART01G23770 OBART01G23790 OBART01G23800 OBART01G23810 OBART01G23860
OBART01G23870 OBART01G23890 OBART01G23930 OBART01G23940 OBART01G24000 OBART01G24020 OBART01G24070 OBART01G24080 OBART01G24100 OBART01G24130 OBART01G24150 OBART01G24160 OBART01G24210 OBART01G24280 OBART01G24310 OBART01G24350 OBART01G24370 OBART01G24390 OBART01G24530 OBART01G24570 OBART01G24600 OBART01G24650 OBART01G24670 OBART01G24690 OBART01G24710
OBART01G24730 OBART01G24810 OBART01G24840 OBART01G24860 OBART01G24900 OBART01G24910 OBART01G25010 OBART01G25030 OBART01G25040 OBART01G25050 OBART01G25070 OBART01G25090 OBART01G25100 OBART01G25110 OBART01G25160 OBART01G25170 OBART01G25190 OBART01G25200 OBART01G25250 OBART01G25290 OBART01G25330 OBART01G25380 OBART01G25410 OBART01G25420 OBART01G25430
OBART01G25460 OBART01G25470 OBART01G25510 OBART01G25550 OBART01G25620 OBART01G25650 OBART01G25720 OBART01G25760 OBART01G25770 OBART01G25780 OBART01G25800 OBART01G25890 OBART01G25900 OBART01G25910 OBART01G25970 OBART01G26000 OBART01G26010 OBART01G26060 OBART01G26080 OBART01G26090 OBART01G26140 OBART01G26150 OBART01G26180 OBART01G26210 OBART01G26230
OBART01G26260 OBART01G26270 OBART01G26290 OBART01G26320 OBART01G26410 OBART01G26440 OBART01G26500 OBART01G26550 OBART01G26560 OBART01G26580 OBART01G26590 OBART01G26600 OBART01G26620 OBART01G26670 OBART01G26690 OBART01G26740 OBART01G26820 OBART01G26830 OBART01G26840 OBART01G26860 OBART01G26950 OBART01G26990 OBART01G27050 OBART01G27070 OBART01G27080
OBART01G27100 OBART01G27170 OBART01G27200 OBART01G27220 OBART01G27230 OBART01G27300 OBART01G27310 OBART01G27340 OBART01G27360 OBART01G27390 OBART01G27400 OBART01G27430 OBART01G27450 OBART01G27500 OBART01G27530 OBART01G27540 OBART01G27640 OBART01G27770 OBART01G27940 OBART01G27980 OBART01G28040 OBART01G28070 OBART01G28150 OBART01G28190 OBART01G28210
OBART01G28220 OBART01G28250 OBART01G28270 OBART01G28300 OBART01G28320 OBART01G28330 OBART01G28350 OBART01G28370 OBART01G28400 OBART01G28430 OBART01G28450 OBART01G28610 OBART01G28620 OBART01G28670 OBART01G28700 OBART01G28750 OBART01G28780 OBART01G28810 OBART01G28860 OBART01G28900 OBART01G28950 OBART01G29030 OBART01G29060 OBART01G29090 OBART01G29150
OBART01G29190 OBART01G29230 OBART01G29240 OBART01G29260 OBART01G29270 OBART01G29290 OBART01G29300 OBART01G29310 OBART01G29340 OBART01G29380 OBART01G29410 OBART01G29420 OBART01G29450 OBART01G29510 OBART01G29530 OBART01G29540 OBART01G29570 OBART01G29600 OBART01G29610 OBART01G29690 OBART01G29710 OBART01G29740 OBART01G29810 OBART01G29820 OBART01G29830
OBART01G29860 OBART01G29870 OBART01G29890 OBART01G29930 OBART01G29940 OBART01G29950 OBART01G29970 OBART01G29990 OBART01G30050 OBART01G30140 OBART01G30220 OBART01G30240 OBART01G30250 OBART01G30260 OBART01G30270 OBART01G30360 OBART01G30400 OBART01G30420 OBART01G30430 OBART01G30480 OBART01G30490 OBART01G30500 OBART01G30590 OBART01G30650 OBART01G30660
OBART01G30690 OBART01G30700 OBART01G30710 OBART01G30780 OBART01G30790 OBART01G30810 OBART01G30870 OBART01G30890 OBART01G30920 OBART01G30950 OBART01G30970 OBART01G30980 OBART01G30990 OBART01G31010 OBART01G31020 OBART01G31030 OBART01G31040 OBART01G31060 OBART01G31070 OBART01G31080 OBART01G31090 OBART01G31110 OBART01G31120 OBART01G31130 OBART01G31150
OBART01G31180 OBART01G31190 OBART01G31210 OBART01G31270 OBART01G31280 OBART01G31320 OBART01G31330 OBART01G31340 OBART01G31390 OBART01G31410 OBART01G31550 OBART01G31580 OBART01G31610 OBART01G31670 OBART01G31680 OBART01G31780 OBART01G31850 OBART01G31880 OBART01G31890 OBART01G31900 OBART01G31910 OBART01G31930 OBART01G32000 OBART01G32040 OBART01G32060
OBART01G32080 OBART01G32090 OBART01G32100 OBART01G32120 OBART01G32130 OBART01G32140 OBART01G32190 OBART01G32200 OBART01G32210 OBART01G32250 OBART01G32260 OBART01G32270 OBART01G32290 OBART01G32310 OBART01G32340 OBART01G32350 OBART01G32460 OBART01G32490 OBART01G32510 OBART01G32540 OBART01G32560 OBART01G32580 OBART01G32590 OBART01G32660 OBART01G32680
OBART01G32710 OBART01G32730 OBART01G32820 OBART01G32830 OBART01G32890 OBART01G32900 OBART01G32960 OBART01G32980 OBART01G33000 OBART01G33070 OBART01G33100 OBART01G33150 OBART01G33210 OBART01G33250 OBART01G33280 OBART01G33290 OBART01G33320 OBART01G33330 OBART01G33360 OBART01G33380 OBART01G33400 OBART01G33410 OBART01G33430 OBART01G33490 OBART01G33610
OBART01G33660 OBART01G33690 OBART01G33710 OBART01G33760 OBART01G33780 OBART01G33860 OBART01G33910 OBART01G34030 OBART01G34110 OBART01G34120 OBART01G34130 OBART01G34140 OBART01G34180 OBART01G34190 OBART01G34200 OBART01G34280 OBART01G34290 OBART01G34300 OBART01G34310 OBART01G34340 OBART01G34390 OBART01G34420 OBART01G34430 OBART01G34460 OBART01G34470
OBART01G34500 OBART01G34510 OBART01G34530 OBART01G34540 OBART01G34550 OBART01G34560 OBART01G34570 OBART01G34590 OBART01G34620 OBART01G34640 OBART01G34680 OBART01G34710 OBART01G34760 OBART01G34770 OBART01G34870 OBART01G34940 OBART01G34950 OBART01G34970 OBART01G34990 OBART01G35000 OBART01G35010 OBART01G35110 OBART01G35120 OBART01G35150 OBART01G35180
OBART01G35190 OBART01G35250 OBART01G35290 OBART01G35340 OBART01G35360 OBART01G35370 OBART01G35400 OBART01G35430 OBART01G35470 OBART01G35490 OBART01G35530 OBART01G35590 OBART01G35640 OBART01G35790 OBART01G35840 OBART01G35880 OBART01G35900 OBART01G35910 OBART01G35930 OBART01G35980 OBART01G35990 OBART01G36000 OBART01G36010 OBART01G36020 OBART01G36070
OBART01G36080 OBART01G36120 OBART01G36150 OBART01G36160 OBART01G36190 OBART01G36220 OBART01G36280 OBART01G36290 OBART01G36300 OBART01G36310 OBART01G36340 OBART01G36410 OBART01G36490 OBART01G36530 OBART01G36550 OBART01G36570 OBART01G36610 OBART01G36700 OBART01G36720 OBART01G36730 OBART01G36820 OBART01G36880 OBART01G36890 OBART01G36900 OBART01G36920
OBART01G36940 OBART01G36950 OBART01G36960 OBART01G36970 OBART01G36980 OBART01G37000 OBART01G37010 OBART01G37020 OBART01G37030 OBART01G37040 OBART01G37080 OBART01G37140 OBART01G37150 OBART01G37160 OBART01G37190 OBART01G37200 OBART01G37230 OBART01G37240 OBART01G37270 OBART01G37380 OBART01G37390 OBART01G37430 OBART01G37450 OBART01G37500 OBART01G37510
OBART01G37520 OBART01G37540 OBART01G37640 OBART01G37730 OBART01G37840 OBART01G37900 OBART01G37930 OBART01G37950 OBART01G38060 OBART01G38090 OBART01G38130 OBART01G38170 OBART01G38180 OBART01G38210 OBART01G38230 OBART01G38300 OBART01G38400 OBART01G38410 OBART01G38460 OBART01G38590 OBART01G38600 OBART01G38610 OBART01G38650 OBART01G38660 OBART01G38670
OBART01G38740 OBART01G38750 OBART01G38800 OBART01G38820 OBART01G38840 OBART01G38860 OBART01G38870 OBART01G38900 OBART01G38910 OBART01G38920 OBART01G38930 OBART01G38960 OBART01G39000 OBART01G39050 OBART01G39070 OBART01G39120 OBART01G39130 OBART01G39140 OBART01G39230 OBART01G39270 OBART01G39300 OBART01G39310 OBART01G39330 OBART01G39340 OBART01G39360
OBART01G39410 OBART01G39440 OBART01G39480 OBART01G39510 OBART01G39580 OBART01G39590 OBART01G39620 OBART01G39640 OBART01G39670 OBART01G39680 OBART01G39690 OBART01G39730 OBART01G39770 OBART01G39780 OBART01G39790 OBART01G39800 OBART01G39820 OBART01G39850 OBART01G39860 OBART01G39880 OBART01G39890 OBART01G39900 OBART01G39940 OBART01G39960 OBART01G40010
OBART01G40030 OBART01G40070 OBART01G40140 OBART01G40270 OBART01G40340 OBART01G40360 OBART01G40370 OBART01G40390 OBART01G40400 OBART01G40440 OBART01G40520 OBART01G40530 OBART01G40560 OBART01G40570 OBART01G40660 OBART01G40670 OBART01G40680 OBART01G40700 OBART01G40710 OBART01G40730 OBART01G40740 OBART01G40750 OBART01G40760 OBART01G40770 OBART01G40800
OBART01G40820 OBART01G40880 OBART01G40900 OBART01G40910 OBART01G40930 OBART01G40960 OBART01G41020 OBART01G41030 OBART01G41050 OBART01G41070 OBART01G41080 OBART01G41110 OBART01G41120 OBART01G41210 OBART01G41260 OBART01G41270 OBART01G41290 OBART01G41300 OBART01G41310 OBART01G41370 OBART01G41400 OBART01G41410 OBART01G41430 OBART01G41440 OBART01G41450
OBART01G41460 OBART01G41510 OBART01G41530 OBART01G41650 OBART01G41660 OBART01G41670 OBART01G41680 OBART01G41710 OBART01G41740 OBART01G41770 OBART01G41780 OBART01G41800 OBART01G41830 OBART01G41880 OBART01G41890 OBART01G41900 OBART01G41910 OBART01G41920 OBART01G41990 OBART01G42080 OBART01G42090 OBART01G42100 OBART01G42110 OBART01G42140 OBART01G42150
OBART01G42230 OBART01G42250 OBART01G42300 OBART01G42320 OBART01G42340 OBART01G42350 OBART01G42370 OBART01G42380 OBART01G42410 OBART01G42430 OBART01G42440 OBART01G42450 OBART01G42460 OBART01G42480 OBART01G42490 OBART01G42520 OBART01G42530 OBART01G42550 OBART01G42590 OBART01G42600 OBART01G42620 OBART01G42630 OBART01G42650 OBART01G42660 OBART01G42670
OBART01G42700 OBART01G42710 OBART01G42720 OBART01G42730 OBART01G42770 OBART01G42780 OBART01G42810 OBART01G42820 OBART01G42850 OBART01G42900 OBART01G42920 OBART01G42960 OBART01G42990 OBART01G43020 OBART01G43050 OBART01G43070 OBART01G43120 OBART01G43130 OBART01G43140 OBART01G43170 OBART01G43200 OBART01G43210 OBART01G43260 OBART01G43280 OBART01G43290
OBART01G43360 OBART01G43380 OBART01G43400 OBART01G43450 OBART01G43540 OBART01G43560 OBART01G43590 OBART01G43600 OBART01G43610 OBART01G43630 OBART01G43720 OBART01G43760 OBART01G43810 OBART01G43820 OBART01G43850 OBART01G43950 OBART01G43960 OBART01G43970 OBART01G43980 OBART01G44010 OBART01G44030 OBART01G44040 OBART01G44100 OBART01G44130 OBART01G44140
OBART01G44180 OBART01G44190 OBART01G44210 OBART01G44220 OBART01G44230 OBART01G44320 OBART01G44330 OBART01G44340 OBART01G44370 OBART01G44380 OBART01G44390 OBART01G44420 OBART01G44440 OBART01G44470 OBART01G44500 OBART01G44510 OBART01G44540 OBART01G44580 OBART01G44590 OBART01G44680 OBART01G44690 OBART01G44700 OBART01G44720 OBART01G44730 OBART01G44740
OBART01G44760 OBART01G44800 OBART01G44810 OBART01G44850 OBART01G44880 OBART01G44960 OBART01G44970 OBART01G44990 OBART01G45010 OBART01G45070 OBART01G45080 OBART01G45090 OBART01G45120 OBART01G45130 OBART01G45160 OBART01G45170 OBART01G45180 OBART01G45190 OBART01G45210 OBART01G45220 OBART01G45230 OBART01G45240 OBART01G45250 OBART01G45260 OBART01G45280
OBART01G45330 OBART01G45340 OBART01G45410 OBART01G45420 OBART01G45430 OBART01G45450 OBART01G45460 OBART01G45470 OBART01G45480 OBART01G45570 OBART01G45580 OBART01G45620 OBART01G45670 OBART01G45680 OBART01G45740 OBART01G45770 OBART01G45780 OBART01G45790 OBART01G45800 OBART01G45840 OBART01G45870 OBART01G45890 OBART01G45900 OBART01G45930 OBART01G45940
OBART01G45970 OBART02G00020 OBART02G00030 OBART02G00040 OBART02G00080 OBART02G00120 OBART02G00140 OBART02G00170 OBART02G00200 OBART02G00240 OBART02G00260 OBART02G00280 OBART02G00310 OBART02G00320 OBART02G00330 OBART02G00340 OBART02G00380 OBART02G00400 OBART02G00420 OBART02G00480 OBART02G00500 OBART02G00510 OBART02G00530 OBART02G00550 OBART02G00560
OBART02G00570 OBART02G00580 OBART02G00590 OBART02G00620 OBART02G00640 OBART02G00670 OBART02G00690 OBART02G00720 OBART02G00730 OBART02G00740 OBART02G00750 OBART02G00760 OBART02G00770 OBART02G00790 OBART02G00810 OBART02G00830 OBART02G00880 OBART02G00890 OBART02G00900 OBART02G00910 OBART02G00960 OBART02G00980 OBART02G00990 OBART02G01020 OBART02G01050
OBART02G01060 OBART02G01070 OBART02G01090 OBART02G01100 OBART02G01170 OBART02G01180 OBART02G01200 OBART02G01220 OBART02G01250 OBART02G01260 OBART02G01300 OBART02G01310 OBART02G01380 OBART02G01420 OBART02G01430 OBART02G01470 OBART02G01490 OBART02G01500 OBART02G01540 OBART02G01580 OBART02G01590 OBART02G01600 OBART02G01610 OBART02G01630 OBART02G01660
OBART02G01690 OBART02G01700 OBART02G01710 OBART02G01730 OBART02G01760 OBART02G01770 OBART02G01780 OBART02G01870 OBART02G01890 OBART02G01900 OBART02G01910 OBART02G01920 OBART02G01930 OBART02G01940 OBART02G01950 OBART02G01960 OBART02G01970 OBART02G01980 OBART02G02010 OBART02G02030 OBART02G02080 OBART02G02110 OBART02G02130 OBART02G02150 OBART02G02170
OBART02G02180 OBART02G02200 OBART02G02210 OBART02G02220 OBART02G02230 OBART02G02240 OBART02G02250 OBART02G02260 OBART02G02270 OBART02G02290 OBART02G02330 OBART02G02340 OBART02G02360 OBART02G02390 OBART02G02410 OBART02G02430 OBART02G02440 OBART02G02480 OBART02G02490 OBART02G02500 OBART02G02510 OBART02G02540 OBART02G02550 OBART02G02570 OBART02G02580
OBART02G02620 OBART02G02630 OBART02G02640 OBART02G02660 OBART02G02730 OBART02G02760 OBART02G02780 OBART02G02810 OBART02G02830 OBART02G02860 OBART02G02870 OBART02G02910 OBART02G02920 OBART02G02940 OBART02G02980 OBART02G03000 OBART02G03010 OBART02G03050 OBART02G03060 OBART02G03070 OBART02G03080 OBART02G03100 OBART02G03110 OBART02G03150 OBART02G03180
OBART02G03210 OBART02G03220 OBART02G03280 OBART02G03290 OBART02G03300 OBART02G03310 OBART02G03320 OBART02G03340 OBART02G03380 OBART02G03390 OBART02G03400 OBART02G03410 OBART02G03420 OBART02G03440 OBART02G03460 OBART02G03470 OBART02G03520 OBART02G03540 OBART02G03610 OBART02G03620 OBART02G03630 OBART02G03660 OBART02G03710 OBART02G03740 OBART02G03830
OBART02G03870 OBART02G03940 OBART02G03970 OBART02G03990 OBART02G04000 OBART02G04010 OBART02G04030 OBART02G04040 OBART02G04090 OBART02G04120 OBART02G04130 OBART02G04240 OBART02G04330 OBART02G04360 OBART02G04420 OBART02G04450 OBART02G04460 OBART02G04470 OBART02G04480 OBART02G04490 OBART02G04510 OBART02G04530 OBART02G04560 OBART02G04570 OBART02G04580
OBART02G04630 OBART02G04640 OBART02G04650 OBART02G04680 OBART02G04730 OBART02G04800 OBART02G04810 OBART02G04830 OBART02G04930 OBART02G04940 OBART02G04980 OBART02G05030 OBART02G05040 OBART02G05080 OBART02G05090 OBART02G05100 OBART02G05120 OBART02G05180 OBART02G05190 OBART02G05220 OBART02G05260 OBART02G05270 OBART02G05370 OBART02G05420 OBART02G05440
OBART02G05450 OBART02G05500 OBART02G05530 OBART02G05580 OBART02G05600 OBART02G05680 OBART02G05720 OBART02G05760 OBART02G05770 OBART02G05780 OBART02G05800 OBART02G05810 OBART02G05820 OBART02G05840 OBART02G05860 OBART02G05870 OBART02G05880 OBART02G05900 OBART02G05940 OBART02G05950 OBART02G06010 OBART02G06020 OBART02G06030 OBART02G06050 OBART02G06100

Regulon: OBART06G06020 targets
